Organism: Sediminibacterium TEGAF015, genome GCF_025997995.1 (Bacteroidota); 8 of 11 orthologous groups of one pathway present.

- Cdd, Cytidine deaminase (COG0295; EC 3.5.4.5): TEGAF0_RS05165 (WP_264900624.1, 159 aa)
  (1) cytidine + H2O + H(+) = uridine + NH4(+). (2) 2'-deoxycytidine + H2O + H(+) = 2'-deoxyuridine + NH4(+)
- SsnA, Cytosine deaminase (COG0402; EC 3.5.4.1): TEGAF0_RS09375 (WP_264897913.1, 393 aa)
  cytosine + H2O + H(+) = uracil + NH4(+)
- Upp, Uracil phosphoribosyltransferase (COG0035; EC 2.4.2.9): TEGAF0_RS11960 (WP_264898542.1, 217 aa)
  UMP + diphosphate = 5-phospho-alpha-D-ribose 1-diphosphate + uracil
- PyrR, Uracil phosphoribosyltransferase (COG2065; EC 2.4.2.9): TEGAF0_RS02535 (WP_264899800.1, 173 aa), TEGAF0_RS03610 (WP_264900118.1, 166 aa)
  UMP + diphosphate = 5-phospho-alpha-D-ribose 1-diphosphate + uracil
- NrdB, Ribonucleotide reductase beta subunit (COG0208; EC 1.17.4.1): TEGAF0_RS06650 (WP_264901095.1, 329 aa)
  a 2'-deoxyribonucleoside 5'-diphosphate + [thioredoxin]-disulfide + H2O = a ribonucleoside 5'-diphosphate + [thioredoxin]-dithiol
- NrdA, Ribonucleotide reductase alpha subunit (COG0209; EC 1.17.4.1): TEGAF0_RS06645 (WP_026765174.1, 799 aa), TEGAF0_RS07155 (WP_264897304.1, 1123 aa)
  a 2'-deoxyribonucleoside 5'-diphosphate + [thioredoxin]-disulfide + H2O = a ribonucleoside 5'-diphosphate + [thioredoxin]-dithiol
- Tdk, Thymidine kinase (COG1435; EC 2.7.1.21): TEGAF0_RS05600 (WP_264900734.1, 187 aa)
  thymidine + ATP = dTMP + ADP + H(+)
- Udp, Uridine phosphorylase (COG2820; EC 2.4.2.3): TEGAF0_RS01705 (WP_264899548.1, 292 aa)
  uridine + phosphate = alpha-D-ribose 1-phosphate + uracil
Not found in this genome: Udk (COG0572), DeoA (COG0213), URH1 (COG1957)

Pathway or system: Pyrimidine salvage.
